Organism: Bipolaricaulis sanaerobius (SeqCode). Proteins placed by automatic annotation (unreviewed entries).

Other members. Genes: lspA (BARAN1_1197, A0A2X3L244)

Pathway: lipoprotein biosynthesis (signal peptide cleavage) (protein modification) in Bipolaricaulis sanaerobius (SeqCode).
